Organism: Phyllobacterium zundukense. Proteins placed by automatic annotation (unreviewed entries).

Member: glutathione gamma-glutamate hydrolase (EC 3.4.19.13); gamma-glutamyltransferase (EC 2.3.2.2). Genes: B5P45_14010 (A0A2N9VY01)
  glutathione + H2O = L-cysteinylglycine + L-glutamate [RHEA:28807]
  an S-substituted glutathione + H2O = an S-substituted L-cysteinylglycine + L-glutamate [RHEA:59468]
  an N-terminal (5-L-glutamyl)-[peptide] + an alpha-amino acid = 5-L-glutamyl amino acid + an N-terminal L-alpha-aminoacyl-[peptide] [RHEA:23904]
Member: glutathione gamma-glutamate hydrolase (EC 3.4.19.13); gamma-glutamyltransferase (EC 2.3.2.2). Genes: B5P45_12305 (A0A2N9VYR8)
  an S-substituted glutathione + H2O = an S-substituted L-cysteinylglycine + L-glutamate [RHEA:59468]
  an N-terminal (5-L-glutamyl)-[peptide] + an alpha-amino acid = 5-L-glutamyl amino acid + an N-terminal L-alpha-aminoacyl-[peptide] [RHEA:23904]
  glutathione + H2O = L-cysteinylglycine + L-glutamate [RHEA:28807]

Pathway: glutathione metabolism (sulfur metabolism) in Phyllobacterium zundukense.
